Regulon: LOC107420393 targets (part 1 of 3)
Species: Ziziphus jujuba
Database: PlantRegMap
Product: protein BASIC PENTACYSTEINE6
Method: promoter scan with the factor's binding motif, no further support

Genes with the motif in their promoter (5474):
LOC107408595, LOC107421466, LOC107425597, LOC107417329, LOC107420472, LOC107403895, LOC107430115, LOC107419416, LOC107435354, LOC107434972, LOC107420012, LOC107407400, LOC107414477, LOC107412002, LOC107419372, LOC107423679, LOC107433154, LOC107407356, LOC107413591, LOC107419918, LOC107416561, LOC107411895, LOC107424912, LOC107430041, LOC107414735,
LOC107423089, LOC107411135, LOC107435686, LOC107429826, LOC107422255, LOC107435175, LOC107432164, LOC107426762, LOC107406338, LOC107429065, LOC107427140, LOC107421458, LOC107424711, LOC107433496, LOC107404674, LOC107415299, LOC107408199, LOC107415797, LOC107421080, LOC107409332, LOC107421661, LOC107410421, LOC107421758, LOC107423613, LOC107434733,
LOC107423136, LOC107428836, LOC107415271, LOC107434790, LOC107423168, LOC107429002, LOC107419436, LOC107407076, LOC107412093, LOC107418511, LOC107435899, LOC107423863, LOC107433847, LOC107419905, LOC107421892, LOC107434973, LOC107403715, LOC107426591, LOC107418370, LOC107416713, LOC107435866, LOC107411280, LOC107423328, LOC107431544, LOC107420719,
LOC107412667, LOC107426360, LOC107415018, LOC107420729, LOC107430488, LOC107427196, LOC107415810, LOC107434876, LOC107421653, LOC107414508, LOC107415005, LOC107428567, LOC107435146, LOC107418150, LOC107412916, LOC107417340, LOC107407517, LOC107434607, LOC107431042, LOC107429913, LOC107431805, LOC107416807, LOC107424893, LOC107426590, LOC107432384,
LOC107421520, LOC107403922, LOC107408920, LOC107416982, LOC107415612, LOC107425872, LOC107434800, LOC107421471, LOC107432083, LOC107432830, LOC107425840, LOC107426233, LOC107430419, LOC107416120, LOC107424770, LOC107425122, LOC107428479, LOC107435422, LOC107421391, LOC107429050, LOC107425078, LOC107430039, LOC107418521, LOC107408884, LOC107406267,
LOC107423936, LOC107404524, LOC107424891, LOC107421139, LOC107430422, LOC107411754, LOC107433222, LOC107406142, LOC107432686, LOC107410980, LOC107413397, LOC107405973, LOC107419701, LOC107426023, LOC107431654, LOC107421668, LOC107426798, LOC107411659, LOC107408452, LOC107408322, LOC107428039, LOC107432423, LOC107404405, LOC107427852, LOC107434574,
LOC107403555, LOC107422453, LOC107411848, LOC107435282, LOC107432323, LOC107421186, LOC107411078, LOC107434227, LOC107426163, LOC107410783, LOC107414672, LOC107432850, LOC107418886, LOC107425146, LOC107429080, LOC107432539, LOC107412334, LOC107427194, LOC107424449, LOC107407407, LOC107429284, LOC107413782, LOC107410573, LOC107425138, LOC107432193,
LOC107423146, LOC107413459, LOC107404941, LOC107423895, LOC107409701, LOC107416554, LOC107424155, LOC107405772, LOC107433151, LOC107415180, LOC107404805, LOC107413722, LOC107412471, LOC107406993, LOC107431177, LOC107412652, LOC107405667, LOC107405373, LOC107414049, LOC107406029, LOC107412773, LOC107426897, LOC107412935, LOC107426645, LOC107403529,
LOC107407025, LOC107408698, TRNAD-GUC, LOC107424795, LOC107410737, LOC107413163, LOC107408817, LOC107410832, LOC107427490, LOC107423393, LOC107416803, LOC107424114, LOC107406106, LOC107429807, LOC107431602, LOC107406517, LOC107408182, LOC107425452, LOC107433092, LOC107419356, LOC107422956, LOC107418126, LOC107429494, LOC107404722, LOC107404603,
LOC107415682, LOC107431104, LOC107420737, TRNAG-UCC, LOC107410873, LOC107427721, LOC107428292, LOC107421120, LOC107432356, LOC107428459, LOC107413405, LOC107425979, LOC107435524, LOC107430379, LOC107429110, LOC107429068, LOC107432256, LOC107424037, LOC107426890, LOC107426863, LOC107405942, LOC107414917, LOC107426732, LOC107414355, LOC107421429,
LOC107409744, LOC107403925, LOC107406174, LOC107408170, LOC107413480, LOC107418009, LOC107405614, LOC107407371, LOC107407880, LOC107429908, LOC107413864, LOC107407260, LOC107433786, LOC107428129, LOC107411027, LOC107414261, LOC107404522, LOC107408509, LOC107417724, LOC107407337, LOC107411572, LOC107407950, LOC107428287, LOC107415647, LOC107419922,
LOC107407739, LOC107418984, LOC107429305, LOC107411786, LOC107432775, LOC107420538, LOC107417017, LOC107423503, LOC107432395, LOC107410629, LOC107404490, LOC107420494, LOC107431982, LOC107420799, LOC107415099, LOC107428070, LOC107434090, LOC107416598, LOC107419547, LOC107404723, LOC107426249, LOC107428082, LOC107426879, LOC107431476, LOC107417272,
LOC107432291, LOC107435015, LOC107415399, LOC107404569, LOC107427888, LOC107433330, LOC107403848, LOC107407217, LOC107411949, LOC107408479, LOC107419005, LOC107405367, LOC107429648, LOC107403783, LOC107418703, LOC107414728, LOC107414655, LOC107434355, LOC107435050, LOC107411799, LOC107422406, LOC107429486, LOC107413564, LOC107419268, LOC107408190,
LOC107432550, LOC107421861, LOC107411209, LOC107424014, LOC107421769, LOC107416898, LOC107407375, LOC107412734, LOC107411379, LOC107430215, LOC107427480, LOC107432699, LOC107418363, LOC107428560, LOC107412498, LOC107413496, LOC107430571, LOC107429977, LOC107419606, LOC107410084, LOC107421983, LOC107411946, LOC107413323, LOC107409571, LOC107417606,
LOC107429428, LOC107412358, LOC107409323, LOC107420703, LOC107407664, LOC107431214, LOC107426578, LOC107414452, LOC107421403, LOC107418731, LOC107408155, LOC107405344, LOC107423715, LOC107426666, LOC107424561, LOC107429464, LOC107418639, LOC107432574, LOC107416028, LOC107404418, LOC107427744, LOC107407504, LOC107419473, LOC107428271, LOC107406377,
LOC107435874, LOC107430991, LOC107431412, LOC107435380, LOC107428507, LOC107433939, LOC107413430, LOC107405213, LOC107423537, LOC107417444, LOC107404035, LOC107410523, LOC107421559, LOC107403640, LOC107435774, LOC107412898, LOC107432979, LOC107424645, LOC107417467, LOC107412412, LOC107408033, LOC107423381, LOC107405314, LOC107429234, LOC107408921,
LOC107425951, LOC107411926, LOC107412576, LOC107414489, LOC107429376, LOC107415268, LOC107411196, LOC107429996, LOC107414587, LOC107420174, LOC107409762, LOC107431357, LOC107413366, LOC107430242, LOC107406319, LOC107426109, LOC107408177, LOC107417435, LOC107426291, LOC107415373, LOC107423080, LOC107419143, LOC107418425, LOC107408214, LOC107434970,
LOC107418400, LOC107407606, LOC107414484, LOC107407137, LOC107413643, LOC107405246, LOC107413941, LOC107425882, LOC107417645, LOC107416202, LOC107434877, LOC107417686, LOC107403981, LOC107413812, LOC107431950, LOC107414341, LOC107435305, LOC107422649, LOC107414475, LOC107410669, LOC107425651, LOC107434273, LOC107421690, LOC107417777, LOC107414983,
LOC107434708, LOC107426680, LOC107403870, LOC107426468, LOC107430735, LOC107419309, LOC107411780, LOC107422284, LOC107410332, LOC107434445, LOC107403597, LOC107405688, LOC107434633, LOC107413703, LOC107427094, LOC107411450, LOC107430942, LOC107413484, LOC107418599, LOC107432516, LOC107420106, LOC107412443, LOC107421461, LOC107408756, LOC107406539,
LOC107433349, LOC107432778, LOC107432284, LOC107412216, LOC107417240, LOC107435324, LOC107432389, LOC107411880, LOC107427807, LOC107408955, LOC107433116, LOC107416351, LOC107414042, LOC107431257, LOC107428685, LOC107422857, LOC107417646, LOC107415228, LOC107412416, LOC107417877, LOC107427265, LOC107413133, LOC107423423, LOC107415771, LOC107409022,
LOC107421059, LOC107412781, LOC107406218, LOC107406924, LOC107427439, LOC107416204, LOC107432836, LOC107426615, LOC107428436, LOC107420492, LOC107415131, LOC107423990, LOC107404294, LOC107407464, LOC107429320, LOC107423795, LOC107415201, LOC107414159, TRNAA-UGC, LOC107422654, LOC107410460, LOC107405007, LOC107406008, LOC107427854, LOC107430965,
LOC107425880, LOC107408020, LOC107411423, LOC107411722, LOC107434054, LOC107429076, LOC107418670, LOC107421124, LOC107415263, LOC107404306, LOC107416441, LOC107417165, LOC107412228, LOC107434595, LOC107410359, LOC107405627, LOC107418198, LOC107423216, LOC107434394, LOC107403965, LOC107405502, LOC107423088, LOC107423147, LOC107425972, LOC107423842,
LOC107433891, LOC107435284, LOC107427161, LOC107425804, LOC107403577, LOC107425174, LOC107421018, LOC107417788, LOC107404141, LOC107418663, LOC107421074, LOC107414458, LOC107425827, LOC107429484, LOC107413296, LOC107435346, LOC107405408, LOC107434367, LOC107412211, LOC107427432, LOC107417684, LOC107414134, LOC107434991, LOC107434266, LOC107426893,
LOC107404439, LOC107404942, LOC107428890, LOC107410368, LOC107407761, LOC107426234, LOC107432595, LOC107433602, LOC107432151, LOC107428065, LOC107412433, LOC107421494, LOC107403544, LOC107416016, LOC107407250, LOC107420803, LOC107407692, LOC107425223, LOC107404790, LOC107425435, LOC107407405, LOC107423155, LOC107433672, LOC107421344, LOC107427319,
LOC107418858, LOC107408845, LOC107414869, LOC107416860, LOC107407561, LOC107422444, LOC107432597, LOC107427337, LOC107427786, LOC107428769, LOC107420296, LOC107429684, LOC107415076, LOC107406111, LOC107432090, LOC107408287, LOC107421281, LOC107404731, LOC107435430, LOC107425255, LOC107407357, LOC107414321, LOC107430716, LOC107435132, LOC107423353,
LOC107429584, LOC107410321, LOC107413945, LOC107427124, LOC107421024, LOC107404315, LOC107417258, LOC107429417, LOC107432858, LOC107410407, LOC107422741, LOC107408143, LOC107423637, LOC107415968, LOC107431269, LOC107433141, LOC107433700, LOC107417926, LOC107405767, LOC107432526, LOC107421456, LOC107406016, LOC107414114, LOC107408076, LOC107429056,
LOC107404263, LOC107422782, LOC107409858, LOC107433100, LOC107432962, LOC107415627, LOC107411851, LOC107414443, LOC107415624, LOC107403841, LOC107412540, LOC107416116, LOC107405728, LOC107405342, LOC107405384, LOC107415141, LOC107420000, LOC107408349, LOC107414817, LOC107413176, LOC107428402, LOC107415701, LOC107418835, LOC107409760, LOC107434268,
LOC107408786, LOC107414100, LOC107415124, LOC107427028, LOC107414335, LOC107429729, LOC107419705, LOC107424666, LOC107434323, LOC107416099, LOC107404960, LOC107430007, LOC107411602, LOC107435054, LOC107409631, LOC107403317, LOC107411561, LOC107416271, LOC107420056, LOC107423797, LOC107410058, LOC107415283, LOC107413879, LOC107428670, LOC107431413,
LOC107419446, LOC107434142, LOC107427957, LOC107427067, LOC107420468, LOC107413678, LOC107415499, LOC107410577, LOC107416792, LOC107420736, LOC107418571, LOC107428485, LOC107415913, LOC107408751, LOC107428869, LOC107415326, LOC107416589, LOC107416526, LOC107418180, LOC107408877, LOC107434401, LOC107427357, LOC107404537, LOC107420524, LOC107424473,
LOC107403510, LOC107426466, LOC107406644, LOC107413930, LOC107420063, LOC107425338, LOC107411158, LOC107432307, LOC107403973, LOC107435507, LOC107408545, LOC107431164, LOC107420266, LOC107426916, LOC107417030, LOC107413048, LOC107412545, LOC107428691, LOC107435820, LOC107418265, LOC107420133, LOC107405656, LOC107408137, LOC107404726, LOC107408905,
LOC107417472, LOC107416574, LOC107411234, LOC107427192, LOC107404695, LOC107412806, LOC107423121, LOC107410561, LOC107411839, LOC107412019, LOC107434269, LOC107410379, LOC107413056, LOC107409205, LOC107431589, LOC107433895, LOC107413159, LOC107416638, LOC107419678, LOC107404102, LOC107406123, LOC107405090, LOC107423753, LOC107404866, LOC107403760,
LOC107421973, LOC107411672, LOC107429395, LOC107413980, LOC107424483, LOC107418850, LOC107410999, LOC107430155, LOC107420849, LOC107410276, LOC107426963, LOC107418605, LOC107432640, LOC107425270, LOC107433479, LOC107430544, LOC107432862, LOC107416065, LOC107428971, LOC107409286, LOC107435369, LOC107419265, LOC107427380, LOC107417343, LOC107434783,
LOC107431941, LOC107434982, LOC107426384, LOC107433985, LOC107412351, LOC107432956, LOC107433754, LOC107425879, LOC107404287, LOC107425342, LOC107435086, LOC107420698, LOC107422257, LOC107407159, LOC107423090, LOC107429130, LOC107416086, LOC107427808, LOC107418442, LOC107424521, LOC107427060, LOC107410208, LOC107412017, LOC107428093, LOC107428255,
LOC107409308, LOC107411658, LOC107433517, LOC107405545, LOC107419097, LOC107421114, LOC107416711, LOC107403766, LOC107428133, LOC107414731, LOC107416987, LOC107431291, LOC107424811, LOC107432436, LOC107419043, LOC107413523, LOC107412042, LOC107422867, LOC107425569, LOC107427415, LOC107435217, LOC107410341, LOC107425192, LOC107404512, LOC107407944,
LOC107423600, LOC107424965, LOC107430091, LOC107410649, LOC107423026, LOC107424920, LOC107435387, LOC107423846, LOC107424761, LOC107419625, LOC107416230, LOC107403644, LOC107403265, LOC107423688, LOC107413804, LOC107431738, LOC107425610, LOC107418012, LOC107408348, LOC107406224, LOC107424696, LOC107404188, LOC107422021, LOC107435193, LOC107414971,
LOC107434250, LOC107407141, LOC107418438, LOC107432614, LOC107430168, LOC107423683, LOC107429661, LOC107416181, LOC107414276, LOC107415817, LOC107409471, LOC107432588, LOC107416724, LOC107419710, LOC107430164, LOC107416014, LOC107409830, LOC107409012, LOC107410827, LOC107413912, LOC107429698, LOC107427868, LOC107435063, LOC107417458, LOC107403680,
LOC107435536, LOC107426094, LOC107404374, LOC107410856, LOC107409124, LOC107422469, LOC107431359, LOC107425564, LOC107435720, LOC107422813, LOC107420825, LOC107418901, LOC107417399, LOC107412744, LOC107414092, LOC107432546, LOC107434784, LOC107415190, LOC107409941, LOC107412330, LOC107427378, LOC107421224, LOC107433915, LOC107418998, LOC107407360,
LOC107406099, LOC107422187, LOC107418840, LOC107429858, LOC107430002, LOC107421154, LOC107413157, LOC107429603, LOC107412395, LOC107431628, LOC107403788, LOC107433657, LOC107407575, LOC107434857, LOC107424152, LOC107410298, LOC107425980, LOC107411749, LOC107413309, LOC107407883, LOC107435368, LOC107420675, LOC107418680, LOC107418406, LOC107408203,
LOC107403506, LOC107433135, LOC107435685, LOC107420518, LOC107419415, LOC107434216, LOC107427982, LOC107433593, LOC107404540, LOC107420781, LOC107424932, LOC107423466, LOC107433387, LOC107417520, LOC107424218, LOC107430445, LOC107429124, LOC107422140, LOC107411463, LOC107424267, LOC107404761, LOC107424411, LOC107420708, LOC107404299, LOC107429148,
LOC107430140, LOC107420717, LOC107407008, LOC107430052, LOC107427103, LOC107416862, LOC107411654, LOC107422912, LOC107420079, LOC107415067, LOC107418378, LOC107426584, LOC107423793, LOC107417751, LOC107419631, LOC107414126, LOC107435795, LOC107407691, LOC107409188, LOC107415601, LOC107427961, LOC107406253, LOC107404979, LOC107407123, LOC107424682,
LOC107425011, LOC107420562, LOC107423931, LOC107422661, LOC107433169, LOC107412798, LOC107419000, LOC107408450, LOC107413627, LOC107427853, LOC107412420, LOC107426366, LOC107419828, LOC107421597, LOC107420112, LOC107413058, LOC107418699, LOC107411966, LOC107405079, LOC107433879, LOC107422401, LOC107428636, LOC107415110, LOC107413346, LOC107429089,
LOC107407261, LOC107418485, LOC107421050, LOC107425692, LOC107417845, LOC107417101, LOC107435172, LOC107435145, LOC107428225, LOC107409625, LOC107417319, LOC107420964, LOC107411317, LOC107411059, LOC107432661, LOC107430713, LOC107411608, LOC107427566, LOC107403809, LOC107408233, LOC107413429, LOC107407728, LOC107420255, LOC107431161, LOC107431694,
LOC107433780, LOC107423638, LOC107433396, LOC107405779, LOC107419248, LOC107410707, LOC107434533, LOC107419168, LOC107404032, LOC107433111, LOC107412301, LOC107407715, LOC107416625, LOC107422626, LOC107414289, LOC107407537, LOC107423940, LOC107428055, LOC107414054, TRNAS-AGA, LOC107404554, LOC107410632, LOC107412425, LOC107412497, LOC107418764,
LOC107433027, LOC107411224, LOC107420759, LOC107406153, LOC107404977, LOC107433594, LOC107414739, LOC107423986, LOC107428241, LOC107415536, LOC107412761, LOC107409079, LOC107404482, LOC107413974, LOC107435307, LOC107435682, LOC107427246, LOC107430175, LOC107416888, LOC107403415, LOC107433347, LOC107434570, LOC107431449, LOC107415066, LOC107419929,
LOC107423111, LOC107427768, LOC107428477, LOC107427935, LOC107410269, LOC107427338, LOC107403493, LOC107410252, LOC107421159, LOC107425871, LOC107430539, LOC107408135, LOC107430751, LOC107406091, LOC107433599, LOC107428214, LOC107403462, LOC107403478, LOC107403372, LOC107415218, LOC107425500, LOC107410997, LOC107416663, LOC107408105, LOC107406975,
LOC107404017, LOC107408453, LOC107414940, LOC107407215, LOC107427483, LOC107419064, LOC107418095, LOC107426475, LOC107404236, LOC107415345, LOC107404785, LOC107415253, LOC107425281, LOC107415035, LOC107410127, LOC107428415, LOC107421947, LOC107433913, LOC107425195, LOC107405817, LOC107419517, LOC107422018, LOC107419970, LOC107434810, LOC107418600,
LOC107410403, LOC107428887, LOC107409351, LOC107431094, LOC107428132, LOC107435714, LOC107413326, LOC107412269, LOC107419182, LOC107421686, LOC107425204, LOC107404985, LOC107411112, LOC107408359, LOC107430325, LOC107406652, LOC107435202, LOC107422585, LOC107419238, LOC107414195, LOC107410549, LOC107430243, LOC107425203, LOC107421940, LOC107418393,
LOC107433883, LOC107409091, LOC107429824, LOC107429453, LOC107421590, LOC107407017, LOC107408740, LOC107415491, LOC107407663, LOC107421346, LOC107434727, LOC107421097, LOC107404230, LOC107420263, LOC107427104, LOC107407059, LOC107431546, LOC107413706, LOC107413958, LOC107405916, LOC107432288, LOC107420267, LOC107421187, LOC107420788, LOC107405347,
LOC107420137, LOC107434134, LOC107414754, LOC107418333, LOC107426306, LOC107404339, LOC107422801, LOC107405771, LOC107423237, LOC107425846, LOC107432454, LOC107434324, LOC107423675, LOC107433615, LOC107431224, LOC107427561, LOC107413230, LOC107419351, LOC107429559, LOC107434761, LOC107423218, LOC107412462, LOC107426908, LOC107429576, LOC107416750,
LOC107407534, LOC107420619, LOC107433309, LOC107420560, LOC107432507, LOC107423689, LOC107431784, LOC107411011, LOC107419679, LOC107403351, LOC107423220, LOC107433372, LOC107422979, LOC107423784, LOC107431186, LOC107434828, LOC107407030, LOC107432342, LOC107411412, LOC107415512, LOC107422271, LOC107428543, LOC107419226, LOC107432043, LOC107418775,
LOC107431837, LOC107410631, LOC107415845, LOC107424916, LOC107430302, LOC107417389, LOC107423234, LOC107415007, LOC107432631, LOC107414505, LOC107419893, LOC107421570, LOC107422959, LOC107418429, LOC107408976, LOC107428721, LOC107423086, LOC107431565, LOC107421417, LOC107404645, LOC107414421, LOC107425684, LOC107416562, LOC107416747, LOC107424934,
LOC107432695, LOC107435418, LOC107433892, LOC107421683, LOC107429049, LOC107408909, LOC107424137, LOC107408931, LOC107434092, LOC107435025, LOC107413064, LOC107403820, LOC107422899, LOC107417844, LOC107406495, LOC107418003, LOC107407912, LOC107412622, LOC107434071, LOC107421857, LOC107431435, LOC107418160, LOC107414332, LOC107426128, LOC107413776,
LOC107433278, LOC107408074, LOC107421673, LOC107428195, LOC107432293, LOC107433046, LOC107433834, LOC107415733, LOC107418028, LOC107403398, LOC107423024, LOC107407908, LOC107435100, LOC107424623, LOC107411730, LOC107419752, LOC107427333, LOC107405478, LOC107417106, LOC107419247, LOC107405888, LOC107431607, LOC107420441, LOC107430172, LOC107410446,
TRNAY-GUA, LOC107406885, LOC107418667, LOC107416464, LOC107406062, LOC107435078, LOC107413146, LOC107407020, LOC107415882, LOC107433425, LOC107417801, LOC107425180, LOC107411988, LOC107418537, LOC107429549, LOC107408095, LOC107425954, LOC107416864, LOC107425571, LOC107413937, LOC107434665, LOC107432867, LOC107427999, LOC107405319, LOC107417120,
LOC107412132, LOC107408392, LOC107403337, LOC107427803, LOC107411436, LOC107434704, LOC107424384, LOC107412531, LOC107425977, LOC107414633, LOC107413795, LOC107415181, LOC107433295, LOC107418634, LOC107407843, LOC107432176, LOC107414831, LOC107414834, LOC107410223, LOC107412076, LOC107413656, LOC107415052, LOC107434861, LOC107411502, LOC107422736,
LOC107412689, LOC107414317, LOC107410955, LOC107424068, LOC107430881, LOC107413183, LOC107431831, LOC107429035, LOC107424679, LOC107424178, LOC107421406, LOC107435002, LOC107407991, LOC107421841, LOC107409425, LOC107433909, LOC107404319, LOC107406192, LOC107424839, LOC107423315, LOC107407492, LOC107415648, LOC107411139, LOC107434021, LOC107421210,
LOC107406801, LOC107430961, LOC107415482, LOC107430705, LOC107413750, LOC107418469, LOC107413152, LOC107429871, LOC107406126, LOC107411771, LOC107432955, LOC107434082, LOC107414857, LOC107405954, LOC107413049, LOC107421094, LOC107421338, LOC107406143, LOC107435537, LOC107420809, LOC107434030, LOC107405421, LOC107419266, LOC107409142, LOC107418978,
LOC107407869, LOC107408578, LOC107415861, LOC107408069, LOC107409004, LOC107415878, LOC107428751, LOC107413004, LOC107419012, LOC107418199, LOC107411330, LOC107424694, LOC107410294, LOC107427732, LOC107431452, LOC107404208, LOC107423927, LOC107417232, LOC107426434, LOC107431516, LOC107419204, LOC107421245, LOC107417779, LOC107433861, LOC107416978,
LOC107434369, LOC107431818, LOC107432024, LOC107415129, LOC107405702, LOC107408471, LOC107434204, LOC107429894, LOC107424061, LOC107433823, LOC107415964, LOC107404194, LOC107430217, LOC107410542, LOC107419093, LOC107423303, LOC107421694, LOC107429606, LOC107403977, LOC107417370, LOC107420127, LOC107421078, LOC107410401, LOC107432409, LOC107419983,
LOC107412774, LOC107407320, LOC107403669, LOC107422303, LOC107407291, LOC107417884, LOC107414384, LOC107413408, LOC107407179, LOC107428099, LOC107423251, LOC107405828, LOC107430732, LOC107430491, LOC107405294, LOC107405654, LOC107427541, LOC107431268, LOC107420898, LOC107424334, LOC107420949, LOC107416265, LOC107404495, LOC107428311, LOC107413479,
LOC107403469, LOC107405159, LOC107408598, LOC107424134, LOC107412553, LOC107404533, LOC107417883, LOC107419897, LOC107420256, LOC107404373, LOC107411241, LOC107410378, LOC107408192, LOC107415683, LOC107415801, LOC107430131, LOC107411897, LOC107412360, LOC107424035, LOC107413406, LOC107435598, LOC107417328, LOC107428019, LOC107404717, LOC107433746,
LOC107414662, LOC107408282, LOC107420215, LOC107423523, LOC107416547, LOC107415666, LOC107406928, LOC107421732, LOC107410336, LOC107423403, LOC107420639, LOC107423912, LOC107429455, LOC107420061, LOC107433812, LOC107408582, LOC107403246, LOC107435639, LOC107426832, LOC107426180, LOC107412089, LOC107414922, LOC107421888, LOC107416740, LOC107435118,
LOC107416545, LOC107416100, LOC107411952, LOC107416642, LOC107404330, LOC107430343, LOC107405109, LOC107432255, LOC107430457, LOC107404284, LOC107433829, LOC107431216, LOC107424797, LOC107428910, LOC107425466, LOC107412135, LOC107405121, LOC107404711, LOC107411598, LOC107403458, LOC107407416, LOC107422307, LOC107414916, LOC107414167, LOC107424174,
LOC107413676, LOC107431720, LOC107424799, LOC107405380, LOC107431140, LOC107426182, LOC107413057, LOC107416626, LOC107431102, LOC107428303, LOC107405870, LOC107425336, LOC107406289, LOC107435865, LOC107411390, LOC107421323, LOC107423959, LOC107432774, LOC107416871, LOC107413883, LOC107423122, LOC107428056, LOC107422632, LOC107416685, LOC107416261,
LOC107418628, LOC107434885, LOC107425371, LOC107434655, LOC107424453, LOC107422166, LOC107431187, LOC107419876, LOC107428582, LOC107423603, LOC107408145, LOC107410732, LOC107430554, LOC107428633, LOC107410303, LOC107403436, LOC107405409, LOC107421797, LOC107403517, LOC107409708, LOC107426178, LOC107409829, LOC107421087, LOC107417842, LOC107406877,
LOC107422200, LOC107418523, LOC107422584, LOC107415818, LOC107432829, LOC107414962, LOC107407753, LOC107417911, LOC107428416, LOC107425307, LOC107428734, LOC107412646, LOC107422017, LOC107404993, LOC107406986, LOC107415613, LOC107418048, LOC107417713, LOC107418580, LOC107426738, LOC107419051, LOC107413061, LOC107424434, TRNAW-CCA, LOC107412960,
LOC107413006, LOC107422965, LOC107410677, LOC107425646, LOC107410673, LOC107413128, LOC107425920, LOC107407651, LOC107415693, LOC107409836, LOC107413205, LOC107404503, LOC107423970, LOC107418505, LOC107405085, LOC107428036, LOC107432583, LOC107430975, LOC107414769, LOC107431533, LOC107412257, LOC107412975, LOC107435328, LOC107406897, LOC107414913,
LOC107416812, LOC107414624, LOC107416590, LOC107419685, LOC107431076, LOC107416069, LOC107407839, LOC107416461, LOC107413456, LOC107411300, LOC107407304, LOC107421136, LOC107413922, LOC107417206, LOC107435702, LOC107414674, LOC107430437, LOC107407010, LOC107416389, LOC107433840, LOC107404430, LOC107420121, LOC107434089, LOC107422859, LOC107425264,
LOC107423377, LOC107410441, LOC107425314, LOC107425582, LOC107403648, LOC107410426, LOC107417250, LOC107426042, LOC107412235, LOC107413973, LOC107410282, LOC107435681, LOC107410680, LOC107405413, LOC107421451, LOC107423043, LOC107432760, LOC107432861, LOC107405255, LOC107405649, LOC107423363, LOC107419808, LOC107405185, LOC107404483, LOC107413424,
LOC107415723, LOC107417679, LOC107432974, LOC107423396, LOC107424058, LOC107417516, LOC107418569, LOC107407383, LOC107430706, LOC107414282, LOC107431886, LOC107419364, LOC107426247, LOC107407267, LOC107408372, LOC107422700, LOC107428102, LOC107403770, LOC107430613, LOC107409445, LOC107422841, LOC107423426, LOC107427238, LOC107422335, LOC107426189,
LOC107410566, LOC107428712, LOC107421657, LOC107425915, LOC107428976, LOC107418824, LOC107433234, LOC107421053, LOC107413169, LOC107404332, LOC107435835, LOC107420845, LOC107431181, LOC107409343, LOC107421949, LOC107419944, LOC107431688, LOC107424972, LOC107406706, LOC107413569, LOC107404467, LOC107413689, LOC107406316, LOC107424302, LOC107422810,
LOC107423571, LOC107416954, LOC107419448, LOC107404781, LOC107421399, LOC107421295, LOC107411629, LOC107425984, LOC107432557, LOC107422319, LOC107412262, LOC107412048, LOC107425809, LOC107435040, LOC107410532, LOC107423228, LOC107421681, LOC107422360, LOC107433109, LOC107417998, LOC107405117, LOC107415039, LOC107403439, LOC107418218, LOC107435827,
LOC107412033, LOC107422310, LOC107403746, LOC107414592, LOC107427841, LOC107424784, LOC107430990, LOC107421803, LOC107417510, LOC107410265, LOC107432786, LOC107418422, LOC107406689, LOC107411097, LOC107435104, LOC107424963, LOC107405351, LOC107411260, LOC107412055, LOC107417304, LOC107426473, LOC107425335, LOC107428486, LOC107418105, LOC107425944
